Ubiquinone and other terpenoid-quinone biosynthesis - Thermodesulfobacterium sp. TA1
KEGG pathway thet00130
Organism: Thermodesulfobacterium sp. TA1 (Prokaryotes > Bacteria > Thermodesulfobacteriota > Thermodesulfobacterium)
Projected from a reference pathway through KEGG orthologs, so not all of it need apply to this organism.
Class: Metabolism > Metabolism of cofactors and vitamins

Ubiquinone (UQ), also called coenzyme Q, and plastoquinone (PQ) are electron carriers in oxidative phosphorylation and photosynthesis, respectively. The quinoid nucleus of ubiquinone is derived from the shikimate pathway; 4-hydroxybenzoate is directly formed from chorismate in bacteria, while it can be formed from either chorismate or tyrosine in yeast. The following biosynthesis of terpenoid moiety involves reactions of prenylation, decarboxylation, and three hydroxylations alternating with three methylations. The order of these reactions are somewhat different between bacteria and yeast. Phylloquinone (vitamin K1), menaquinone (vitamin K2), and tocopherol (vitamin E) are fat-soluble vitamins. Phylloquinone is a compound present in all photosynthetic plants serving as a cofactor for photosystem I-mediated electron transport. Menaquinone is an obligatory component of the electron-transfer pathway in bacteria.

## Menaquinone biosynthesis, futalosine pathway (module M00930, complete in this genome)
1. Chorismate => 3-[(1-Carboxyvinyl)oxy]benzoate. Chorismate <=> 3-[(1-Carboxyvinyl)oxy]benzoate + H2O (R10666, EC 4.2.1.151). Catalysed by chorismate dehydratase: F1847_08445.
2. 3-[(1-Carboxyvinyl)oxy]benzoate => 6-Amino-6-deoxyfutalosine. S-Adenosyl-L-methionine + 3-[(1-Carboxyvinyl)oxy]benzoate + H2O <=> 6-Amino-6-deoxyfutalosine + L-Methionine + HCO3- (R10667, EC 2.5.1.120). Catalysed by aminodeoxyfutalosine synthase: mqnE (F1847_05655).
3. 6-Amino-6-deoxyfutalosine => Futalosine. 6-Amino-6-deoxyfutalosine + H2O <=> Futalosine + Ammonia (R10695, EC 3.5.4.40). Catalysed by aminodeoxyfutalosine deaminase: F1847_08450.
4. Futalosine => Dehypoxanthine futalosine. Futalosine + H2O <=> Dehypoxanthine futalosine + Hypoxanthine (R08587, EC 3.2.2.26). Catalysed by futalosine hydrolase: F1847_00690.
5. Dehypoxanthine futalosine => Cyclic dehypoxanthine futalosine. Dehypoxanthine futalosine + S-Adenosyl-L-methionine <=> Cyclic dehypoxanthine futalosine + 5'-Deoxyadenosine + L-Methionine (R08588, EC 1.21.98.1). Catalysed by cyclic dehypoxanthinyl futalosine synthase: mqnC (F1847_08455).
6. Cyclic dehypoxanthine futalosine => 1,4-Dihydroxy-6-naphthoate. Cyclic dehypoxanthine futalosine <=> 1,4-Dihydroxy-6-naphthoate + Glycerone (R08589, EC 4.1.99.29). Catalysed by 5,8-dihydroxy-2-naphthoate synthase: F1847_00685.

## Further reactions
4-Hydroxybenzoate + all-trans-Polyprenyl diphosphate => 4-Hydroxy-3-polyprenylbenzoate. all-trans-Polyprenyl diphosphate + 4-Hydroxybenzoate <=> 4-Hydroxy-3-polyprenylbenzoate + Diphosphate (R05000, EC 2.5.1.39). Catalysed by 4-hydroxybenzoate polyprenyltransferase: F1847_01670.
2-Methoxy-6-all-trans-polyprenyl-1,4-benzoquinol => 5-Methoxy-2-methyl-3-(all-trans-polyprenyl)benzene-1,4-diol. S-Adenosyl-L-methionine + 2-Methoxy-6-all-trans-polyprenyl-1,4-benzoquinol <=> S-Adenosyl-L-homocysteine + 5-Methoxy-2-methyl-3-(all-trans-polyprenyl)benzene-1,4-diol (R09737, EC 2.1.1.201). Catalysed by demethylmenaquinone methyltransferase / 2-methoxy-6-polyprenyl-1,4-benzoquinol methylase: F1847_08440.
Demethylmenaquinol => Menaquinol. Demethylmenaquinol + S-Adenosyl-L-methionine <=> Menaquinol + S-Adenosyl-L-homocysteine (R09736, EC 2.1.1.163). Catalysed by demethylmenaquinone methyltransferase / 2-methoxy-6-polyprenyl-1,4-benzoquinol methylase: F1847_08440.
4-Hydroxy-3-polyprenylbenzoate => 2-Polyprenylphenol. 2-Polyprenylphenol + CO2 <=> 4-Hydroxy-3-polyprenylbenzoate (R04985, EC 4.1.1.98). Catalysed by 4-hydroxy-3-polyprenylbenzoate decarboxylase: F1847_07490; flavin prenyltransferase: F1847_04685.
2-Polyprenyl-6-methoxy-1,4-benzoquinone + S-Adenosyl-L-methionine <=> 2-Polyprenyl-3-methyl-6-methoxy-1,4-benzoquinone + S-Adenosyl-L-homocysteine (R08774). Catalysed by demethylmenaquinone methyltransferase / 2-methoxy-6-polyprenyl-1,4-benzoquinol methylase: F1847_08440.

## Modules complete in this genome
Menaquinone biosynthesis, futalosine pathway (M00930)
